Gut microbiome atlas model msp_1482, a genome-scale metabolic model of unclassified Bacteroides (metagenomic species pangenome msp_1482): subsystems with one or two reactions
The model file names no subsystems; reactions are grouped by the subsystem or pathway that their identifiers have in BiGG, VMH, KEGG or MetaCyc, so a group may be only a fragment of its pathway.

Tropane, piperidine and pyridine alkaloid biosynthesis
- 2 Putrescine ⇌ NH3 + Homospermidine in the cytosol. Putrescine:putrescine 4-aminobutyltransferase (ammonia-forming) (EC 2.5.1.44), no gene assigned.

nylon-6 oligomer degradation
- H2O + N-(6-Aminohexanoyl)-6-aminohexanoate ⇌ 2 Epsilcapramine in the cytosol. N-(6-Aminohexanoyl)-6-aminohexanoate amidohydrolase (EC 3.5.1.46), no gene assigned.

pyruvate fermentation to acetate and lactate I
- NAD + CoA + Pyruvate → NADH + CO2 + Acetyl-CoA in the cytosol. pyruvate:NAD+ 2-oxidoreductase (CoA-acetylating) (EC 1.2.4.1, 1.8.1.4, 2.3.1.12, 1.2.1.51), no gene assigned.

Taurine and hypotaurine metabolism
- Phosphate + Acetyl-CoA + H+ ⇌ CoA + Acetylphosphate in the cytosol. Acetyl-CoA:orthophosphate acetyltransferase (EC 2.3.1.8), no gene assigned.
- ADP + Acetylphosphate → ATP + Acetate + H+ in the cytosol. ATP:acetate phosphotransferase (EC 2.7.2.1, 2.7.2.15), no gene assigned.

superoxide radicals degradation
- 2 O2- → O2 + H2O2 in the cytosol. Superoxide:superoxide oxidoreductase (EC 1.15.1.1), no gene assigned.

glucose and glucose-1-phosphate degradation
- H2O + Glucose-1-phosphate → Phosphate + D-Glucose + H+ in the cytosol. D-Glucose-1-phosphate phosphohydrolase (EC 3.1.3.10), no gene assigned.

D-Alanine metabolism
- L-Alanine ⇌ D-Alanine in the cytosol. L-Alanine racemase (EC 5.1.1.1), no gene assigned.
- ATP + 2 D-Alanine → ADP + Phosphate + H+ + Ala-Ala in the cytosol. D-AlanineD-Alanine ligase (ADP-forming) (EC 6.3.2.4), no gene assigned.

superpathway of chorismate metabolism
- H2O + GTP → Formate + H+ + 7,8-Dihydroneopterin 3'-triphosphate in the cytosol. GTP 7,8-8,9-dihydrolase (EC 3.5.4.16), no gene assigned.

Sulfur metabolism
- H2O + 3-phosphoadenylylsulfate → Phosphate + H+ + APS in the cytosol. 3'-Phospho-5'-adenylyl sulfate 3'(2')-phosphohydrolase (EC 3.1.3.7), no gene assigned.
- 3 NADPH + 4 H+ + Sulfite → 3 H2O + 3 NADP + H2S in the cytosol. hydrogen-sulfide:NADP+ oxidoreductase (EC 1.8.1.2, 1.8.2.2), no gene assigned.

S-methyl-5-thio-alpha-D-ribose 1-phosphate degradation II
- MTTL + O-Acetyl-L-homoserine → Acetate + L-Methionine + H+ in the cytosol. O-Acetyl-L-homoserine acetate-lyase (adding methanethiol) (EC 2.5.1.49, 4.2.99.10), no gene assigned.

beta-alanine biosynthesis II
- ATP + CoA + H+ + Propionate → PPi + AMP + Propionyl-CoA in the cytosol. Propanoate:CoA ligase (AMP-forming) (EC 6.2.1.17, 6.2.1.1), no gene assigned.

choline-O-sulfate degradation
- H2O + Choline sulfate → Sulfate + H+ + Choline in the cytosol. Choline sulfate sulfohydrolase (EC 3.1.6.6), no gene assigned.

Carbon fixation in photosynthetic organisms
- D-fructose-6-phosphate + Glyceraldehyde3-phosphate ⇌ D-Xylulose5-phosphate + D-Erythrose4-phosphate in the cytosol. D-Fructose 6-phosphate:D-glyceraldehyde-3-phosphate glycolaldehyde (EC 2.2.1.1), no gene assigned.
- Sedoheptulose 1,7-bisphosphate ⇌ Glycerone-phosphate + D-Erythrose4-phosphate in the cytosol. Sedoheptulose 1,7-bisphosphate D-glyceraldehyde-3-phosphate-lyase (EC 4.1.2.13), no gene assigned.

Tyrosine metabolism
- H2O + 3-Fumarylpyruvate → Pyruvate + H+ + Fumarate in the cytosol. 3-Fumarylpyruvate acylhydrolase (EC 3.7.1.5), no gene assigned.
- ATP + CoA + H+ + 4-Hydroxyphenylacetate → PPi + AMP + 4-Hydroxyphenylacetyl-CoA in the cytosol. 4-Hydroxyphenylacetate:CoA ligase (AMP-forming) (EC 6.2.1.30, 6.2.1.-), no gene assigned.

Synthesis and degradation of ketone bodies
- HMG-CoA ⇌ Acetyl-CoA + Acetoacetate in the cytosol. (S)-3-Hydroxy-3-methylglutaryl-CoA acetoacetate-lyase (EC 4.1.3.4), no gene assigned.
- NAD + (R)-3-Hydroxybutanoate ⇌ NADH + H+ + Acetoacetate in the cytosol. (R)-3-Hydroxybutanoate:NAD+ oxidoreductase (EC 1.1.1.30), no gene assigned.

superpathway of (Kdo)2-lipid A biosynthesis
- D-Arabinose5-phosphate ⇌ D-Ribulose5-phosphate in the cytosol. D-Arabinose-5-phosphate ketol-isomerase (EC 5.3.1.13), no gene assigned.

L-idonate degradation
- NADH + H+ + 5-Dehydrogluconate → NAD + GLCN in the cytosol. D-Gluconate:NAD+ 5-oxidoreductase (EC 1.1.1.69), no gene assigned.
- NADPH + H+ + 5-Dehydrogluconate → NADP + GLCN in the cytosol. D-Gluconate:NADP+ 5-oxidoreductase (EC 1.1.1.69), no gene assigned.

sedoheptulose bisphosphate bypass
- ATP + Sedoheptulose7-phosphate → ADP + Sedoheptulose 1,7-bisphosphate in the cytosol. ATP:Sedoheptulose 7-phosphate 1-phosphotransferase (EC 2.7.1.11), no gene assigned.

homospermidine biosynthesis
- Putrescine + Spermidine ⇌ 1,3-Propanediamine + Homospermidine in the cytosol. Spermidine:putrescine 4-aminobutyltransferase (EC 2.5.1.45, 2.5.1.44), no gene assigned.

L-lysine biosynthesis I
- Pyruvate + L-Aspartate4-semialdehyde → 2 H2O + H+ + Dihydrodipicolinate in the cytosol. L-Aspartate-4-semialdehyde hydro-lyase (adding pyruvate and (EC 4.2.1.52), no gene assigned.

Tryptophan metabolism
- 2 H2O + 3-Indoleacetonitrile ⇌ NH3 + Indoleacetate in the cytosol. 3-Indoleacetonitrile aminohydrolase (EC 3.5.5.1), no gene assigned.

Benzoate degradation
- H+ + 4-Carboxymuconolactone ⇌ CO2 + 3-oxoadipate-enol-lactone in the cytosol. 4-Carboxymuconolactone carboxy-lyase (EC 4.1.1.44), no gene assigned.

lactose degradation II
- H2O + 3-Ketolactose → beta-D-Glucose + 3-Keto-beta-D-galactose in the cytosol. 3-Ketolactose galactohydrolase (EC 3.2.1.23), no gene assigned.

Phenylpropanoid biosynthesis
- H2O + beta-D-Glucosyl-2-coumarinate → D-Glucose + 2-Coumarinate in the cytosol. beta-D-Glucosyl-2-coumarinate glucohydrolase (EC 3.2.1.21), no gene assigned.
- S-Adenosyl-L-methionine + 5-Hydroxyferuloyl-CoA ⇌ S-Adenosyl-homocysteine + H+ + Sinapoyl-CoA in the cytosol. S-adenosyl-L-methionine:caffeoyl-CoA 3-O-methyltransferase (EC 2.1.1.104), no gene assigned.

Chloroalkane and chloroalkene degradation
- Pyrroloquinoline-quinone + 2-Chloroethanol → PQQH2 + 2-Chloroethanal in the cytosol. rxn03597 (EC 1.1.99.8), no gene assigned.

Aminobenzoate degradation
- 2 H2O + Cyanobenzene ⇌ NH3 + Benzoate in the cytosol. Nitrile aminohydrolase (EC 3.5.5.1), no gene assigned.

Biosynthesis of ansamycins
- ribose-5-phosphate + Aminofructose 6-phosphate → Sedoheptulose7-phosphate + Iminoerythrose 4-phosphate in the cytosol. sedoheptulose-7-phosphate:D-glyceraldehyde-3-phosphate (EC 2.2.1.1), no gene assigned.

Metabolism of xenobiotics by cytochrome P450
- NADP + 1,2-Dihydronaphthalene-1,2-diol → NADPH + H+ + 1,2-Naphthalenediol in the cytosol. 1,2-Dihydronaphthalene-1,2-diol dehydrogenase (EC 1.3.1.20), no gene assigned.

tetrahydropteridine recycling
- NAD + Tetrahydropteridine → NADH + H+ + Dihydropteridine in the cytosol. 5,6,7,8-tetrahydropteridine:NADH+ oxidoreductase (EC 1.5.1.34), no gene assigned.
- NADP + Tetrahydropteridine → NADPH + H+ + Dihydropteridine in the cytosol. 5,6,7,8-tetrahydropteridine:NADPH+ oxidoreductase (EC 1.5.1.34), no gene assigned.

long-chain fatty acid activation
- ATP + CoA + H+ + Myristic acid → PPi + AMP + Myristoyl-CoA in the cytosol. fatty-acid--CoA ligase (tetradecanoate) (EC 6.2.1.3), no gene assigned.

N-Glycan biosynthesis
- GDP-mannose + Dolichyl phosphate ⇌ GDP + Dolichyl phosphate D-mannose in the cytosol. GDPmannose:dolichyl-phosphate O-beta-D-mannosyltransferase (EC 2.4.1.83), no gene assigned.

S-adenosyl-L-methionine cycle I
- S-Ribosylhomocysteine → Homocysteine + 4-5-dihydroxy-2-3-pentanedione in the cytosol. S-(5-deoxy-D-ribos-5-yl)-L-homocysteine homocysteine-lyase (EC 4.4.1.21), no gene assigned.

Fatty Acid Degradation
- NAD + Reduced rubredoxin ⇌ NADH + H+ + Oxidized rubredoxin in the cytosol. Rubredoxin:NAD+ oxidoreductase (EC 1.18.1.1, 1.18.1.4), no gene assigned.

Inositol phosphate metabolism
- H2O + 1-Phosphatidyl-myo-inositol → Inositol 1-phosphate + 1,2-Diacyl-sn-glycerol in the cytosol. 1-Phosphatidyl-D-myo-inositol inositolphosphohydrolase (EC 3.1.4.3, 4.6.1.13), no gene assigned.
- ATP + 1-Phosphatidyl-myo-inositol → ADP + Phosphatidylinositol 4-phosphate in the cytosol. ATP:1-Phosphatidyl-1D-myo-inositol 4-phosphotransferase (EC 2.7.1.67), no gene assigned.

Glycosphingolipid biosynthesis - ganglio series
- H2O + GM2 → N-Acetyl-D-chondrosamine + GM3 in the cytosol. N-Acetyl-D-galactosaminyl-(N-acetylneuraminyl)-D-galactosyl-D- (EC 3.2.1.52), no gene assigned.

Glycerophospholipid metabolism
- 2 Phosphatidylglycerol ⇌ Glycerol + Cardiolipin in the cytosol. cardiolipin synthase (EC 2.7.8.-), no gene assigned.

UREA CYCLE
- 2 ATP + NH3 + H2CO3 → 2 ADP + Phosphate + H+ + Carbamoylphosphate in the cytosol. rxn07456 (EC 6.3.5.5), no gene assigned.

Ascorbate and aldarate metabolism
- NAD + L-Galactose ⇌ NADH + H+ + L-Galactono-1,4-lactone in the cytosol. rxn07490 (EC 1.1.1.122), no gene assigned.

Biosynthesis of unsaturated fatty acids
- NADPH + H+ + 3-Oxostearoyl-CoA → NADP + 3-Hydroxystearoyl-CoA in the cytosol. rxn07573 (EC 1.1.1.-), no gene assigned.

Lipoic acid metabolism
- Octanoyl-ACP + Apoprotein → H+ + ACP + Protein N6-(octanoyl)lysine in the cytosol. octanoyl-[acp]:protein N6-octanoyltransferase (EC 2.3.1.181), no gene assigned.
- 2 S-Adenosyl-L-methionine + 2 S + Protein N6-(octanoyl)lysine → 2 L-Methionine + 2 5'-Deoxyadenosine + Protein N6-(lipoyl)lysine in the cytosol. protein N6-(octanoyl)lysine:sulfur sulfurtransferase (EC 2.8.1.8), no gene assigned.

Styrene degradation
- NH3 + PACT → 2 H2O + H+ + Benzyl cyanide in the cytosol. phenylacetonitrile aminohydrolase (EC 3.5.5.1), no gene assigned.

superpathway of cytosolic glycolysis (plants), pyruvate dehydrogenase and TCA cycle
- NAD + CoA + 2-Oxoglutarate → NADH + CO2 + Succinyl-CoA in the cytosol. 2-Oxogluterate dehydrogenase (EC 1.2.4.2, 1.8.1.4, 2.3.1.61), no gene assigned.

superpathway of fatty acid biosynthesis II (plant)
- NADH + H+ + (2E)-Hexadecenoyl-[acp] → NAD + Palmitoyl-ACP in the cytosol. enoyl-[acyl-carrier-protein] reductase (NADH) (n-C16:0) (EC 1.3.1.9), no gene assigned.
- H2O + Palmitoyl-ACP → H+ + Palmitate + ACP in the cytosol. fatty-acyl-ACP hydrolase (EC 3.1.2.14), no gene assigned.

palmitate biosynthesis I (animals and fungi)
- NADPH + H+ + (2E)-Hexadecenoyl-[acp] → NADP + Palmitoyl-ACP in the cytosol. enoyl-[acyl-carrier-protein] reductase (NADPH) (n-C16:0) (EC 1.3.1.10), no gene assigned.

superpathway of branched chain amino acid biosynthesis
- NADPH + H+ + 2-Aceto-2-hydroxybutanoate → NADP + 2,3-Dihydroxy-3-methylvalerate in the cytosol. ketol-acid reductoisomerase (2-Acetolactate) (EC 1.1.1.86), no gene assigned.

Flavone and flavonol biosynthesis
- H2O + Luteolin 7-O-[beta-D-glucuronosyl-(1->2)-beta-D-glucuronide]-4'-O-beta-D- glucuronide → Glucuronate + Luteolin 7-O-beta-D-diglucuronide in the cytosol. beta-D-glucuronoside glucuronosohydrolase (EC 3.2.1.31), no gene assigned.

Phosphonate and phosphinate metabolism
- Acetyl-CoA + Demethylphosphinothricin ⇌ CoA + N-Adpt in the cytosol. acetyl-CoA:demethylphosphinothricin N-acetyltransferase (EC 2.3.1.-, 2.3.1.183), no gene assigned.

ATP biosynthesis
- ADP [cytosol] + Phosphate [cytosol] + 4 H+ [extracellularC] → H2O [cytosol] + ATP [cytosol] + 3 H+ [cytosol]. ATP synthase (four protons for one ATP) (periplasm) (EC 3.6.3.14, 7.1.2.2), no gene assigned.

L-leucine degradation I
- ADP + Phosphate + Isovaleryl-CoA → ATP + CoA + Isovaleric acid in the cytosol. 4-Methyl-2-oxopentanoate:NAD+ oxidoreductase (EC 1.2.1.25), no gene assigned.